Organism: Setaria italica
Source: MapMan bin assignment (PLAZA 5.0)

Genes assigned to this bin (2):
- Seita.7G026700
- Seita.1G151400

MapMan bin: Protein biosynthesis > mRNA quality control > NMD Nonsense-Mediated Decay > eRF1-eRF3 aberrant mRNA detection complex > GTPase component eRF3
Identifier: 17.3.2.1.2
Parent bin: Protein biosynthesis > mRNA quality control > NMD Nonsense-Mediated Decay > eRF1-eRF3 aberrant mRNA detection complex
